Cobalamin transport and metabolism - Dolichospermum flos-aquae
KEGG pathway dfs04980
Organism: Dolichospermum flos-aquae (Prokaryotes > Bacteria > Cyanobacteriota > Dolichospermum)
The steps and any description are KEGG's general ones. This genome's genes are matched to them by orthology.
Class: Organismal Systems > Digestive system

## Interactions and regulation (reference wiring, genes placed by orthology)
HGD76_02835 [MMAB] activates Cob(II)alamin by binding.

## Genes
HGD76_02835: P-loop NTPase family protein [K00798; EC 2.5.1.17]
metH (HGD76_21435): methionine synthase [K00548; EC 2.1.1.13]
